Urate degradation in Cotesia typhae

Class: Purine metabolism. Proteins placed by automatic annotation (unreviewed entries).

Sub-pathway: (S)-allantoin from urate
Step 1 of 3: factor independent urate hydroxylase (EC 1.7.3.3). Genes: G9C98_005908 (A0A8J5URE9)
  urate + O2 + H2O = 5-hydroxyisourate + H2O2 [RHEA:21368]
